Target: Prkn
Organism: Rattus norvegicus (translated from human by orthology)
Evidence: text mining, prediction, high-throughput screens or automatic expansion of pathway diagrams; not curated as such by hand
Identifier: Q9JK66
Protein name: E3 ubiquitin-protein ligase parkin

Text-mined or predicted regulation:
Phosphorylation at Ser65 by Prkn [REACH; PMID 26116755, 33827825]